EMBL GEMs Novosphingobium rosa NBRC 15208: Glycine and Serine Metabolism
Organism: Novosphingobium rosa NBRC 15208
10 reactions and 11 genes.
The model file names no subsystems; reactions are grouped by the subsystem or pathway that their identifiers have in BiGG, VMH, KEGG or MetaCyc, so a group may be only a fragment of its pathway.

1. D-serine dehydrogenase (DSERDHr)
   NADP+ + D-Serine <-> 2-Aminomalonate semialdehyde + H+ + NADPH  (cytosol)
   Genes: WP_068080121.1

2. L-serine dehydrogenase (LSERDHr), EC 1.1.1.276
   NADP+ + L-Serine <-> 2-Aminomalonate semialdehyde + H+ + NADPH  (cytosol)
   Genes: WP_068080121.1 or WP_068080805.1

3. Glycerate kinase (GLYCK2), EC 2.7.1.31
   ATP + (R)-Glycerate -> D-Glycerate 2-phosphate + ADP + H+  (cytosol)
   Genes: WP_084454774.1

4. Phosphoglycerate dehydrogenase (PGCD), EC 1.1.1.95
   3-Phospho-D-glycerate + NAD+ -> 3-Phosphohydroxypyruvate + H+ + NADH  (cytosol)
   Genes: WP_068086156.1

5. Phosphoserine transaminase (PSERT), EC 2.6.1.52
   3-Phosphohydroxypyruvate + L-Glutamate -> 2-Oxoglutarate + O-Phospho-L-serine  (cytosol)
   Genes: WP_068086159.1

6. Phosphoserine phosphatase (L-serine) (PSP_L), EC 3.1.3.3
   H2O + O-Phospho-L-serine -> Phosphate + L-Serine  (cytosol)
   Genes: WP_068081686.1

7. Glycine hydroxymethyltransferase, reversible (GHMT2r), EC 2.1.2.1
   L-Serine + 5,6,7,8-Tetrahydrofolate <-> Glycine + H2O + 5,10-Methylenetetrahydrofolate  (cytosol)
   Genes: WP_068081077.1 or WP_068093525.1

8. Glycine C-acetyltransferase (GLYAT), EC 2.3.1.37
   Acetyl-CoA + Glycine <-> L-2-Amino-3-oxobutanoate + CoA  (cytosol)
   Genes: WP_068092945.1

9. L-serine deaminase (SERD_L), EC 4.3.1.19
   L-Serine -> Ammonium + Pyruvate  (cytosol)
   Genes: WP_068081128.1 or WP_068090645.1

10. D-serine deaminase (SERD_D), EC 4.3.1.18
   D-Serine -> Ammonium + Pyruvate  (cytosol)
   Genes: WP_068081128.1

Genes: WP_068080121.1, WP_068081077.1, WP_068093525.1, WP_068092945.1, WP_084454774.1, WP_068080805.1, WP_068086156.1, WP_068086159.1, WP_068081686.1, WP_068081128.1, WP_068090645.1